Fructose and mannose metabolism in Streptomyces phaeochromogenes NRRL B 1248
Subsystem of EMBL GEMs Streptomyces phaeochromogenes NRRL B 1248, a genome-scale metabolic model of Streptomyces phaeochromogenes NRRL B 1248. It holds 4 reactions and 9 genes.
The model file names no subsystems; reactions are grouped by the subsystem or pathway that their identifiers have in BiGG, VMH, KEGG or MetaCyc, so a group may be only a fragment of its pathway.

- D-Fructose 1-phosphate <-> Dihydroxyacetone phosphate + D-Glyceraldehyde in the cytosol. D Fructose 1 phosphate D glyceraldehyde 3 phosphate lyase (EC 4.1.2.13), encoded by WP_055610665.1 or WP_079053610.1.
- GTP + H+ + D-Mannose 1-phosphate -> GDP-D-mannose + Diphosphate in the cytosol. Mannose 1 phosphate guanylyltransferase (EC 2.7.7.13), encoded by OG437_RS27230 [WP_055612808_1] or OG437_RS09570 [WP_055614786_1] or WP_055618483.1.
- H+ [extracellular space] + L-Rhamnose [extracellular space] -> H+ [cytosol] + L-Rhamnose [cytosol]. L-rhamnose transport via proton symport, no gene assigned.
- NAD+ + D-Sorbitol -> D-Fructose + H+ + NADH in the cytosol. D sorbitol dehydrogenase  D fructose producing (EC 1.1.1.15), encoded by WP_055611640.1 or WP_055613255.1 or WP_055617292.1 or WP_055617381.1.